phosphate acquisition

Organism: Zea mays CML277
Source: MaizeGDB_E2P2_CML277 E2P2 pathway table (computationally predicted pathway/genome database)

Identifier: PWY-6348
Pathway class: Phosphorus Compound Metabolism
Evidence in the reference record: computational

Summary (from the reference record of this pathway):
General Background Plant growth and development requires macro and micronutrients, some of which are available only from external sources like the soil in which they grow. Phosphorous is one such essential macronutrient, it is usually absorbed and utilized by the plants in the form of phosphate (also known as inorganic phosphate, or Pi) [PMID 18713395]. Many soils are deficient in phosphate, leading to phosphate starvation for plants growing in them. Plants develop several strategies to overcome phosphate limitation, including morphological, biochemical and physiological responses to enhance the acquisition of this vital macronutrient. These combined responses enhance the chances of plants to survive the prospects of phosphate starvation. Due to continous leaching, ancient soils are known to become limited in the availability of phosphate. Once absorbed, the phosphate is utilized inside the cells at optimum cellular concentration for the various developmental and biochemical processes. Phosphate acquisition is a complicated process and has various modified routes. The phosphate homeostasis is maintained by acquisition, limited consumption and effective recycling, when the supply and demand is not equitable. The molecular basis for these strategies is being studied in a number of species [PMID 19168668]. The Gulf Ryegrass is an ideal model plant as it hyperaccumulates phosphate utilizing multiple acquisition and mobilization systems under varying phosphate regimes [PMID 1882180]. In some plants the chief enzymes that partcipate in the transport and recycling of phosphate are developmentally regulated [PMID 12021284]. About This Pathway The Purple Acid Phosphatases (PAP's) are said to play a role in phosphate salvaging when cells are depleted or starved of phosphate and under oxidative stress. Thus PAP's are crucial for the cellular metabolism and energy transduction processes. PAP's have also been isolated from mammalian and fungal sources, although the physiological function of these enzymes has yet to be established [PMID 10510276]. Genes encoding such enzymes are also present in some bacteria, including cyanobacteria, but their role is not clear. It has been suggested that they prevent damage caused by generated by invaded host cells (mycobacteria) or by the light-harvesting complex (cyanobacteria) [PMID 11024303]. However, the enzyme of Burkholderia cenocepacia J2315 is induced by lack of phosphate and excreted from the cell, suggesting it may be involved in phosphate acquisition [PMID 19376213]. The PAP enzymes may exist in two forms: the inactive purple form, where the redox-active iron is in the ferric state, and the active pink form, where the iron is reduced to the ferrous state.The PAP's are expressed in a tissue specific manner and often exist as isozymes [PMID 16244908, 15375722]. The isozymes exhibit variation in molecular structure, substrate specficity and localization. Some PAP's, such as alkaline peroxidase / purple acid phosphatase from Solanum lycopersicum, are multifunctional enzymes that have both a purple acid phosphatase and an alkaline peroxidase function. These enzymes are hypothesized to function in the production of reactive oxygen species (ROS) [PMID 12473124]. The phosphatase and oxygen radical-generating activities of PAP's are functionally independent, similar to those of mammalian PAP [PMID 11890682].

Steps:
1. a phosphate monoester + H2O => an alcohol + phosphate (EC 3.1.3.2; ACID-PHOSPHATASE-RXN)
   enzyme: acid phosphatase, encoded by Zm00024ab010720, Zm00024ab010730, Zm00024ab016430, Zm00024ab040040, Zm00024ab049700, Zm00024ab154110, Zm00024ab157400, Zm00024ab204980, Zm00024ab205030, Zm00024ab205430, Zm00024ab215770, Zm00024ab275290, Zm00024ab282680, Zm00024ab288800, Zm00024ab288810, Zm00024ab299520, Zm00024ab303130, Zm00024ab337690, Zm00024ab337700, Zm00024ab353870, Zm00024ab357720, Zm00024ab369530, Zm00024ab385780, Zm00024ab395260, Zm00024ab415770, Zm00024ab415800, Zm00024ab420150, Zm00024ab432010

Genes (28): Zm00024ab010720, Zm00024ab010730, Zm00024ab016430, Zm00024ab040040, Zm00024ab049700, Zm00024ab154110, Zm00024ab157400, Zm00024ab204980, Zm00024ab205030, Zm00024ab205430, Zm00024ab215770, Zm00024ab275290, Zm00024ab282680, Zm00024ab288800, Zm00024ab288810, Zm00024ab299520, Zm00024ab303130, Zm00024ab337690, Zm00024ab337700, Zm00024ab353870, Zm00024ab357720, Zm00024ab369530, Zm00024ab385780, Zm00024ab395260, Zm00024ab415770, Zm00024ab415800, Zm00024ab420150, Zm00024ab432010
